A KEGG organism pathway
Organism: Streptomyces malaysiensis HNM0141 (Prokaryotes > Bacteria > Actinomycetota > Streptomyces)
Derived from the reference map by orthology, which does not show that the pathway is active here.

[Reaction sequence 1 (genes listed for only part of it)]
Step 1: D-Glucose 1-phosphate => dTDP-glucose. dTTP + D-Glucose 1-phosphate <=> Diphosphate + dTDP-glucose (R02328, EC 2.7.7.24). Catalysed by glucose-1-phosphate thymidylyltransferase: rfbA (I1A49_39315).
Step 2: dTDP-glucose => dTDP-4-oxo-6-deoxy-D-glucose. dTDP-glucose <=> dTDP-4-oxo-6-deoxy-D-glucose + H2O (R06513, EC 4.2.1.46). Catalysed by dTDP-glucose 4,6-dehydratase: I1A49_36750, rfbB (I1A49_39320).
Step 3: dTDP-4-oxo-6-deoxy-D-glucose => dTDP-4-dehydro-beta-L-rhamnose. Reaction R06514. No gene is listed for this step.
Step 4: dTDP-4-dehydro-beta-L-rhamnose => dTDP-L-rhamnose. dTDP-L-rhamnose + NADP+ <=> dTDP-4-dehydro-beta-L-rhamnose + NADPH + H+ (R02777, EC 1.1.1.133). Catalysed by dTDP-4-dehydrorhamnose reductase: I1A49_28815.

[Further reactions]
- UDP-glucose => UDP-glucuronate. UDP-glucose + H2O + 2 NAD+ <=> UDP-glucuronate + 2 NADH + 2 H+ (R00286, EC 1.1.1.22). Catalysed by UDPglucose 6-dehydrogenase: I1A49_06445, I1A49_19570.
- N-Acetyl-D-mannosamine 6-phosphate <=> N-Acetylneuraminate 9-phosphate. N-Acetylneuraminate 9-phosphate + Orthophosphate <=> N-Acetyl-D-mannosamine 6-phosphate + Phosphoenolpyruvate + H2O (R04435, EC 2.5.1.56). Catalysed by N-acetylneuraminate synthase: I1A49_20150.
- UDP-N-acetyl-alpha-D-glucosamine => UDP-N-acetyl-2-amino-2-deoxy-D-glucuronate. UDP-N-acetyl-alpha-D-glucosamine + 2 NAD+ + H2O <=> UDP-N-acetyl-2-amino-2-deoxy-D-glucuronate + 2 NADH + 2 H+ (R00421, EC 1.1.1.136). Catalysed by UDP-N-acetyl-D-glucosamine dehydrogenase: I1A49_26740.
- N-Acetyl-D-mannosamine => N-Acetylneuraminate. N-Acetylneuraminate + Orthophosphate <=> N-Acetyl-D-mannosamine + Phosphoenolpyruvate + H2O (R01804, EC 2.5.1.56). Catalysed by N-acetylneuraminate synthase: I1A49_20150.
- GDP-4-dehydro-6-deoxy-D-mannose => GDP-4-amino-4,6-dideoxy-alpha-D-mannose. GDP-4-amino-4,6-dideoxy-alpha-D-mannose + 2-Oxoglutarate <=> GDP-4-dehydro-6-deoxy-D-mannose + L-Glutamate (R10460, EC 2.6.1.102). Catalysed by perosamine synthetase: I1A49_37020.
- UDP-N-acetyl-alpha-D-glucosamine <=> UDP-N-acetyl-D-mannosamine (R00420, EC 5.1.3.14). Catalysed by UDP-N-acetylglucosamine 2-epimerase (non-hydrolysing): wecB (I1A49_04870).
- D-Glucose 1-phosphate <=> UDP-glucose. UTP + D-Glucose 1-phosphate <=> Diphosphate + UDP-glucose (R00289, EC 2.7.7.9). Catalysed by UTP--glucose-1-phosphate uridylyltransferase: galU (I1A49_27510).
- N-Acetyl-alpha-D-glucosamine 1-phosphate => UDP-N-acetyl-alpha-D-glucosamine. UTP + N-Acetyl-alpha-D-glucosamine 1-phosphate <=> Diphosphate + UDP-N-acetyl-alpha-D-glucosamine (R00416, EC 2.7.7.23). Catalysed by bifunctional UDP-N-acetylglucosamine pyrophosphorylase / glucosamine-1-phosphate N-acetyltransferase: glmU (I1A49_27860), I1A49_32900.

[Other genes on the map]
- I1A49_25570: NAD-dependent epimerase/dehydratase family protein [K01784; EC 5.1.3.2]
- galE (I1A49_27795): UDP-glucose 4-epimerase GalE [K01784; EC 5.1.3.2]
- galE (I1A49_35505): UDP-glucose 4-epimerase GalE [K01784; EC 5.1.3.2]
- galE (I1A49_37045): UDP-glucose 4-epimerase GalE [K01784; EC 5.1.3.2]
- I1A49_16095: NAD(P)-dependent oxidoreductase [K01784; EC 5.1.3.2]
- manA (I1A49_19445): mannose-6-phosphate isomerase, class I [K01809; EC 5.3.1.8]
- I1A49_19460: phosphomannomutase/phosphoglucomutase [K01840; EC 5.4.2.8]
- I1A49_20010: phospho-sugar mutase [K01840; EC 5.4.2.8]

[Compounds on the reference map, across all species]
UDP-glucose; UDP-N-acetyl-alpha-D-glucosamine; UDP-alpha-D-galactose; D-Fructose 6-phosphate; GDP-mannose; D-Glucose 1-phosphate; CMP-N-acetylneuraminate; UDP-glucuronate; UDP-N-acetyl-D-galactosamine; N-Acetylneuraminate; D-Mannose 6-phosphate; GDP-L-fucose; CDP-glucose; UDP-D-galacturonate; D-Mannose 1-phosphate; N-Acetyl-D-mannosamine; dTDP-4-dehydro-beta-L-rhamnose; dTDP-glucose; UDP-N-acetyl-D-mannosamine; CDP-4-dehydro-6-deoxy-D-glucose; GDP-4-dehydro-6-deoxy-D-mannose; CDP-abequose; UDP-L-iduronate; GDP-6-deoxy-D-talose; GDP-6-deoxy-D-mannose; dTDP-6-deoxy-beta-L-talose; dTDP-L-rhamnose; CDP-3,6-dideoxy-D-glucose; CDP-3,6-dideoxy-D-mannose; UDP-alpha-D-galactofuranose; dTDP-4-amino-4,6-dideoxy-D-glucose; CDP-4-dehydro-3,6-dideoxy-D-glucose; dTDP-4-amino-4,6-dideoxy-D-galactose; N-Acetyl-alpha-D-glucosamine 1-phosphate; UDP-N-acetyl-2-amino-2-deoxy-D-glucuronate; UDP-2-acetamido-4-dehydro-2,6-dideoxyglucose; UDP-2-acetamido-4-amino-2,4,6-trideoxy-alpha-D-glucose; dTDP-4-acetamido-4,6-dideoxy-D-glucose; UDP-N-acetyl-D-mannosaminouronate; dTDP-D-fucose; dTDP-4-oxo-6-deoxy-D-glucose; dTDP-3-oxo-6-deoxy-D-glucose; dTDP-3-amino-3,6-dideoxy-D-glucose; UDP-N-acetyl-D-galactosaminuronic acid; CDP-4-dehydro-3,6-dideoxy-D-glucose epimer; CDP-ascarylose; UDP-2,3-diacetamido-2,3-dideoxy-alpha-D-glucuronate; UDP-2,3-diacetamido-2,3-dideoxy-alpha-D-mannuronate; UDP-2-acetamido-2,6-dideoxy-beta-L-arabino-hexos-4-ulose; dTDP-3-amino-3,6-dideoxy-alpha-D-galactopyranose; dTDP-3-dehydro-6-deoxy-alpha-D-galactopyranose; UDP-4-amino-4,6-dideoxy-N-acetyl-beta-L-altrosamine; UDP-2,4-bis(acetamido)-2,4,6-trideoxy-beta-L-altropyranose; 2,4-Bis(acetamido)-2,4,6-trideoxy-beta-L-altropyranose; Pseudaminic acid; CMP-pseudaminic acid; dTDP-3-acetamido-3,6-dideoxy-alpha-D-galactopyranose; UDP-2-acetamido-3-amino-2,3-dideoxy-alpha-D-glucuronate; UDP-2-acetamido-2-deoxy-alpha-D-ribo-hex-3-uluronate; dTDP-4-acetamido-4,6-dideoxy-alpha-D-galactose; GDP-4-dehydro-3,6-dideoxy-alpha-D-mannose; GDP-beta-L-colitose; GDP-4-amino-4,6-dideoxy-alpha-D-mannose; GDP-4-acetamido-4,6-dideoxy-alpha-D-mannose; dTDP-alpha-D-fucofuranose; UDP-2-acetamido-2,6-dideoxy-beta-L-talose; UDP-2-acetamido-2,6-dideoxy-beta-L-lyxo-4-hexulose; UDP-N-acetyl-beta-L-fucosamine; UDP-2-acetamido-2-deoxy-alpha-D-galacturonamide; UDP-2,3-dideoxy-2-acetamido-3-acetamidino-alpha-D-mannuronic acid; UDP-2-acetamido-4-(D-alanylamino)-2,4,6-trideoxy-alpha-D-glucopyranose; UDP-2-acetamido-4-(D-alanylamino)-2,4,6-trideoxy-alpha-D-mannopyranose; 2-Acetamido-4-(D-alanylamino)-2,4,6-trideoxy-D-mannopyranose; 5-N-Acetyl-7-N-(D-alanyl)-legionaminic acid; CMP-5-N-acetyl-7-N-(D-alanyl)-legionaminic acid; UDP-2,4-diacetamido-2,4,6-trideoxy-beta-L-idose; UDP-2,4-diacetamido-2,4,6-trideoxy-beta-L-gulose; 2,4-Diacetamido-2,4,6-trideoxy-beta-L-gulose; 5,7-Diacetamido-3,5,7,9-tetradeoxy-L-glycero-D-galacto-non-2-ulosonic acid; CMP-5,7-diacetamido-3,5,7,9-tetradeoxy-L-glycero-D-galacto-non-2-ulosonic acid; dTDP-3-acetamido-3,6-dideoxy-alpha-D-glucose; UDP-2-acetamido-2,6-dideoxy-beta-L-mannose; UDP-2-acetamido-2,6-dideoxy-beta-L-glucose; UDP-2-acetamido-2,6-dideoxy-alpha-D-galactose; UDP-2-acetamido-2,6-dideoxy-alpha-D-glucose; UDP-2,6-dideoxy-2-acetamidino-beta-L-galactose; UDP-4-amino-4,6-dideoxy-N-acetyl-beta-L-idosamine; GDP-N-formyl-alpha-D-perosamine; UDP-2-acetamido-4-amino-2,4,6-trideoxy-D-galactose; UDP-2-acetamido-2-deoxy-L-altruronic acid

Name of this pathway: O-Antigen nucleotide sugar biosynthesis - Streptomyces malaysiensis HNM0141
KEGG pathway ssoi00541
Class: Metabolism > Glycan biosynthesis and metabolism

The O-antigen is a repetitive glycan polymer with a repeat unit of two to six sugar residues, and comprises the outermost and immunogenic domain of the lipopolysaccharide (map00540). Most of the sugar residues are derived from nucleotide sugars and the genes for their biosynthesis seem to be well conserved among Gram-negative bacterial species. They include UDP-sugars synthesized from Glc-1P via UDP-Glc or from GlcNAc-1P via UDP-GlcNAc, GDP-sugars synthesized from Fru-6P via GDP-Man, and dTDP-sugars and CDP-sugars synthesized from Glc-1P via dTDP-Glc and CDP-Glc, respectively. CMP-sugars are also synthesized from UDP-GlcNAc. The O-antigen nucleotide sugar biosynthesis genes often form gene clusters with glycosyltransferase genes and other processing genes such as for translocation and polymerization.

[Related pathways]
- Amino sugar and nucleotide sugar metabolism
